Alanine and aspartate metabolism in Citrobacter koseri ATCC BAA 895
Subsystem of AGORA2 Citrobacter koseri ATCC BAA 895, a genome-scale metabolic model of Citrobacter koseri ATCC BAA 895, version 2.01. It holds 10 reactions and 17 genes.

1. Alanine Racemase, EC 5.1.1.1
   L-alanine <=> D-alanine  (cytosol)
   Genes: 290338.8.1010.peg or 290338.8.3235.peg

2. D-alanine--D-alanine ligase (EC 6.3.2.4)
   2 D-alanine + ATP => ADP + D-Alanyl-D-alanine + H+ + phosphate  (cytosol)
   Genes: 6666666.58943.peg.2836 or 6666666.58943.peg.2410

3. D-Amino acid dehydrogenase, EC 1.4.99.1
   D-alanine + FAD + H2O => FADH2 + Ammonium + Pyruvate  (cytosol)
   Genes: 6666666.58943.peg.1037

4. Argininosuccinate Lyase, EC 4.3.2.1
   N(omega)-(L-Arginino)succinate <=> L-arginine + Fumarate  (cytosol)
   Genes: 290338.8.1550_25.peg or 290338.8.2536_26.peg

5. Argininosuccinate Synthase, EC 6.3.4.5
   L-aspartate + ATP + L-citrulline => AMP + N(omega)-(L-Arginino)succinate + H+ + Diphosphate  (cytosol)
   Genes: 290338.8.3819_23.peg

6. Asparagine Synthase (Glutamine-Hydrolysing), EC 6.3.5.4
   L-aspartate + ATP + L-glutamine + H2O => AMP + L-asparagine + L-glutamate + H+ + Diphosphate  (cytosol)
   Genes: 290338.8.2074_11.peg

7. L-Asparagine Amidohydrolase / Cyanoamino Acid Metabolism / Nitrogen Metabolism Ec:3.5.1.1 Ec:3.5.1.38
   L-asparagine + H2O => L-aspartate + Ammonium  (cytosol)
   Genes: 290338.8.1511_16.peg or 290338.8.3617_15.peg

8. asparagine synthetase, EC 6.3.1.1
   L-aspartate + ATP + Ammonium => AMP + L-asparagine + H+ + Diphosphate  (cytosol)
   Genes: 290338.8.75.peg

9. L-aspartase, EC 4.3.1.1
   L-aspartate => Fumarate + Ammonium  (cytosol)
   Genes: 6666666.58943.peg.2631 or 290338.8.peg.2841 or 6666666.58943.peg.3193 or 6666666.58943.peg.3366

10. Aspartate Transaminase, EC 2.6.1.1
   2-Oxoglutarate + L-aspartate <=> L-glutamate + Oxaloacetate  (cytosol)
   Genes: 290338.8.1784.peg